Organism: Massilia putida 6NM-7, genome GCF_001941825.1 (Betaproteobacteria); 10 of 18 orthologous groups of one pathway present.

- GlpA, Glycerol-3-phosphate dehydrogenase (COG0578; EC 1.1.5.3): BVG12_RS08885 (WP_075792076.1, 518 aa), BVG12_RS10615 (WP_075792353.1, 532 aa)
  a quinone + sn-glycerol 3-phosphate = dihydroxyacetone phosphate + a quinol
- GpsA, Glycerol-3-phosphate dehydrogenase (COG0240; EC 1.1.1.94): BVG12_RS21070 (WP_075794116.1, 350 aa)
  (1) sn-glycerol 3-phosphate + NAD(+) = dihydroxyacetone phosphate + NADH + H(+). (2) sn-glycerol 3-phosphate + NADP(+) = dihydroxyacetone phosphate + NADPH + H(+)
- LldD, Isopentenyl-diphosphate delta-isomerase (COG1304; EC 5.3.3.2): BVG12_RS01580 (WP_075790861.1, 414 aa), BVG12_RS31160 (WP_075795791.1, 376 aa), BVG12_RS31520 (WP_075795857.1, 385 aa)
  isopentenyl diphosphate = dimethylallyl diphosphate
- Dxr, 1-deoxy-D-xylulose 5-phosphate reductoisomerase (COG0743; EC 1.1.1.267): BVG12_RS07795 (WP_075796255.1, 395 aa)
  2-C-methyl-D-erythritol 4-phosphate + NADP(+) = 1-deoxy-D-xylulose 5-phosphate + NADPH + H(+)
- IspA, Geranylgeranyl pyrophosphate synthase (COG0142; EC 2.5.1.10): BVG12_RS24265 (WP_075794626.1, 298 aa), BVG12_RS25570 (WP_075794849.1, 329 aa)
  isopentenyl diphosphate + (2E)-geranyl diphosphate = (2E,6E)-farnesyl diphosphate + diphosphate
- IspD, 2-C-methyl-D-erythritol 4-phosphate cytidylyltransferase (COG1211; EC 2.7.7.60): BVG12_RS11110 (WP_075792439.1, 234 aa)
  2-C-methyl-D-erythritol 4-phosphate + CTP + H(+) = 4-CDP-2-C-methyl-D-erythritol + diphosphate
- IspE, 4-diphosphocytidyl-2-C-methyl-D-erythritol 2-phosphate synthase (COG1947; EC 2.7.1.148): BVG12_RS22110 (WP_075794275.1, 297 aa)
  4-CDP-2-C-methyl-D-erythritol + ATP = 4-CDP-2-C-methyl-D-erythritol 2-phosphate + ADP + H(+)
- IspF, 2-C-methyl-D-erythritol 2,4-cyclodiphosphate synthase (COG0245; EC 4.6.1.12): BVG12_RS11105 (WP_075792438.1, 170 aa)
  4-CDP-2-C-methyl-D-erythritol 2-phosphate = 2-C-methyl-D-erythritol 2,4-cyclic diphosphate + CMP
- IspG, 4-hydroxy-3-methylbut-2-enyl diphosphate synthase IspG/GcpE (COG0821; EC 1.17.7.1;EC 1.17.7.3): BVG12_RS11770 (WP_075792544.1, 426 aa)
  (2E)-4-hydroxy-3-methylbut-2-enyl diphosphate + 2 oxidized [2Fe-2S]-[ferredoxin] + H2O = 2-C-methyl-D-erythritol 2,4-cyclic diphosphate + 2 reduced [2Fe-2S]-[ferredoxin] + H(+); (2E)-4-hydroxy-3-methylbut-2-enyl diphosphate + oxidized [flavodoxin] + H2O + 2 H(+) = 2-C-methyl-D-erythritol 2,4-cyclic diphosphate + reduced [flavodoxin]
- IspH, 4-Hydroxy-3-methylbut-2-enyl diphosphate reductase IspH (COG0761; EC 1.17.7.4): BVG12_RS07125 (WP_075791826.1, 313 aa), BVG12_RS14450 (WP_075792999.1, 316 aa)
  (1) isopentenyl diphosphate + 2 oxidized [2Fe-2S]-[ferredoxin] + H2O = (2E)-4-hydroxy-3-methylbut-2-enyl diphosphate + 2 reduced [2Fe-2S]-[ferredoxin] + 2 H(+). (2) dimethylallyl diphosphate + 2 oxidized [2Fe-2S]-[ferredoxin] + H2O = (2E)-4-hydroxy-3-methylbut-2-enyl diphosphate + 2 reduced [2Fe-2S]-[ferredoxin] + 2 H(+)
Not found in this genome: DAK1 (COG2376), GldA (COG0371), PksG (COG3425), HMG1 (COG1257), ERG12 (COG1577), ERG8 (COG3890), MVD1 (COG3407), Idi (COG1443)

Pathway or system: Isoprenoid biosynthesis.
